EMBL GEMs Vibrio diazotrophicus NBRC 103148: Cell Envelope Biosynthesis
Organism: Vibrio diazotrophicus NBRC 103148
109 reactions and 39 genes.
The model file names no subsystems; reactions are grouped by the subsystem or pathway that their identifiers have in BiGG, VMH, KEGG or MetaCyc, so a group may be only a fragment of its pathway.

1. 3-oxoacyl-[acyl-carrier-protein] reductase (n-C4:0), EC 1.1.1.100
   Acetoacetyl-ACP + H+ + Nicotinamide adenine dinucleotide phosphate - reduced <=> (3R)-3-Hydroxyacyl-[acyl-carrier protein] + Nicotinamide adenine dinucleotide phosphate  (cytosol)
   Genes: AAGA51_RS18965 [WP_042482919_1] or AAGA51_RS10350 [WP_042483567_1] or fabG [WP_042484141_1]

2. 3-hydroxyacyl-[acyl-carrier-protein] dehydratase (n-C4:0), EC 4.2.1.58
   (3R)-3-Hydroxyacyl-[acyl-carrier protein] => But-2-enoyl-[acyl-carrier protein] + H2O  (cytosol)
   Genes: WP_042480109.1 or fabA [WP_042482432_1]

3. Enoyl-[acyl-carrier-protein] reductase (NADPH) (n-C4:0), EC 2.3.1.86
   But-2-enoyl-[acyl-carrier protein] + H+ + Nicotinamide adenine dinucleotide phosphate - reduced => Butyryl-ACP (n-C4:0ACP) + Nicotinamide adenine dinucleotide phosphate  (cytosol)

4. 3-oxoacyl-[acyl-carrier-protein] synthase (n-C6:0), EC 2.3.1.86
   Butyryl-ACP (n-C4:0ACP) + H+ + Malonyl-[acyl-carrier protein] => 3-Oxohexanoyl-[acyl-carrier protein] + Acyl carrier protein + CO2  (cytosol)
   Genes: AAGA51_RS09805 [WP_042481765_1] or AAGA51_RS09790 [WP_042481776_1] or fabB [WP_042483964_1] or fabF [WP_042484139_1] or AAGA51_RS17345 [WP_042487265_1]

5. 3-oxoacyl-[acyl-carrier-protein] reductase (n-C6:0), EC 2.3.1.86
   3-Oxohexanoyl-[acyl-carrier protein] + H+ + Nicotinamide adenine dinucleotide phosphate - reduced <=> (R)-3-Hydroxyhexanoyl-[acyl-carrier protein] + Nicotinamide adenine dinucleotide phosphate  (cytosol)
   Genes: AAGA51_RS18965 [WP_042482919_1] or AAGA51_RS10350 [WP_042483567_1] or fabG [WP_042484141_1]

6. 3-hydroxyacyl-[acyl-carrier-protein] dehydratase (n-C6:0), EC 4.2.1.59
   (R)-3-Hydroxyhexanoyl-[acyl-carrier protein] => H2O + Trans-Hex-2-enoyl-[acyl-carrier protein]  (cytosol)
   Genes: WP_042480109.1 or fabA [WP_042482432_1]

7. Enoyl-[acyl-carrier-protein] reductase (NADH) (n-C6:0), EC 2.3.1.-
   H+ + Nicotinamide adenine dinucleotide - reduced + Trans-Hex-2-enoyl-[acyl-carrier protein] => Hexanoyl-ACP (n-C6:0ACP) + Nicotinamide adenine dinucleotide  (cytosol)

8. 3-oxoacyl-[acyl-carrier-protein] synthase (n-C8:0), EC 2.3.1.86
   H+ + Hexanoyl-ACP (n-C6:0ACP) + Malonyl-[acyl-carrier protein] => 3-Oxooctanoyl-[acyl-carrier protein] + Acyl carrier protein + CO2  (cytosol)
   Genes: AAGA51_RS09805 [WP_042481765_1] or AAGA51_RS09790 [WP_042481776_1] or fabB [WP_042483964_1] or fabF [WP_042484139_1] or AAGA51_RS17345 [WP_042487265_1]

9. 3-oxoacyl-[acyl-carrier-protein] reductase (n-C8:0), EC 2.3.1.86
   3-Oxooctanoyl-[acyl-carrier protein] + H+ + Nicotinamide adenine dinucleotide phosphate - reduced <=> (R)-3-Hydroxyoctanoyl-[acyl-carrier protein] + Nicotinamide adenine dinucleotide phosphate  (cytosol)
   Genes: AAGA51_RS18965 [WP_042482919_1] or AAGA51_RS10350 [WP_042483567_1] or fabG [WP_042484141_1]

10. 3-hydroxyacyl-[acyl-carrier-protein] dehydratase (n-C8:0), EC 4.2.1.59
   (R)-3-Hydroxyoctanoyl-[acyl-carrier protein] => H2O + Trans-Oct-2-enoyl-[acyl-carrier protein]  (cytosol)
   Genes: WP_042480109.1 or fabA [WP_042482432_1]

11. Enoyl-[acyl-carrier-protein] reductase (NADPH) (n-C8:0), EC 2.3.1.86
   H+ + Nicotinamide adenine dinucleotide phosphate - reduced + Trans-Oct-2-enoyl-[acyl-carrier protein] => Nicotinamide adenine dinucleotide phosphate + Octanoyl-ACP (n-C8:0ACP)  (cytosol)

12. 3-oxoacyl-[acyl-carrier-protein] synthase (n-C10:0), EC 2.3.1.86
   H+ + Malonyl-[acyl-carrier protein] + Octanoyl-ACP (n-C8:0ACP) => 3-Oxodecanoyl-[acyl-carrier protein] + Acyl carrier protein + CO2  (cytosol)
   Genes: AAGA51_RS09805 [WP_042481765_1] or AAGA51_RS09790 [WP_042481776_1] or fabB [WP_042483964_1] or fabF [WP_042484139_1] or AAGA51_RS17345 [WP_042487265_1]

13. 3-oxoacyl-[acyl-carrier-protein] reductase (n-C10:0), EC 2.3.1.86
   3-Oxodecanoyl-[acyl-carrier protein] + H+ + Nicotinamide adenine dinucleotide phosphate - reduced <=> (R)-3-Hydroxydecanoyl-[acyl-carrier protein] + Nicotinamide adenine dinucleotide phosphate  (cytosol)
   Genes: AAGA51_RS18965 [WP_042482919_1] or AAGA51_RS10350 [WP_042483567_1] or fabG [WP_042484141_1]

14. 3-hydroxyacyl-[acyl-carrier-protein] dehydratase (n-C10:0), EC 4.2.1.59
   (R)-3-Hydroxydecanoyl-[acyl-carrier protein] => H2O + Trans-Dec-2-enoyl-[acyl-carrier protein]  (cytosol)
   Genes: WP_042480109.1 or fabA [WP_042482432_1]

15. Trans-2-decenoyl-ACP isomerase
   Trans-Dec-2-enoyl-[acyl-carrier protein] <=> Cis-dec-3-enoyl-[acyl-carrier protein] (n-C10:1)  (cytosol)
   Genes: fabA [WP_042482432_1]

16. 3-oxoacyl-[acyl-carrier-protein] synthase (n-C12:1), EC 2.3.1.41
   Cis-dec-3-enoyl-[acyl-carrier protein] (n-C10:1) + H+ + Malonyl-[acyl-carrier protein] => 3-oxo-cis-dodec-5-enoyl-[acyl-carrier protein] + Acyl carrier protein + CO2  (cytosol)
   Genes: AAGA51_RS09805 [WP_042481765_1] or AAGA51_RS09790 [WP_042481776_1] or fabB [WP_042483964_1] or AAGA51_RS17345 [WP_042487265_1]

17. 3-oxoacyl-[acyl-carrier-protein] reductase (n-C12:1), EC 1.1.1.100
   3-oxo-cis-dodec-5-enoyl-[acyl-carrier protein] + H+ + Nicotinamide adenine dinucleotide phosphate - reduced => (R)-3-hydroxy-cis-dodec-5-enoyl-[acyl-carrier protein] + Nicotinamide adenine dinucleotide phosphate  (cytosol)
   Genes: AAGA51_RS18965 [WP_042482919_1] or AAGA51_RS10350 [WP_042483567_1] or fabG [WP_042484141_1]

18. 3-hydroxyacyl-[acyl-carrier-protein] dehydratase (n-C12:1), EC 4.2.1.61
   (R)-3-hydroxy-cis-dodec-5-enoyl-[acyl-carrier protein] => H2O + Trans-3-cis-5-dodecenoyl-[acyl-carrier protein]  (cytosol)
   Genes: WP_042480109.1 or fabA [WP_042482432_1]

19. Enoyl-[acyl-carrier-protein] reductase (NADH) (n-C12:1), EC 1.3.1.9
   H+ + Nicotinamide adenine dinucleotide - reduced + Trans-3-cis-5-dodecenoyl-[acyl-carrier protein] => Cis-dodec-5-enoyl-[acyl-carrier protein] (n-C12:1) + Nicotinamide adenine dinucleotide  (cytosol)

20. 3-oxoacyl-[acyl-carrier-protein] synthase (n-C14:1), EC 2.3.1.41
   Cis-dodec-5-enoyl-[acyl-carrier protein] (n-C12:1) + H+ + Malonyl-[acyl-carrier protein] => 3-oxo-cis-myristol-7-eoyl-[acyl-carrier protein] + Acyl carrier protein + CO2  (cytosol)
   Genes: AAGA51_RS09805 [WP_042481765_1] or AAGA51_RS09790 [WP_042481776_1] or fabB [WP_042483964_1] or AAGA51_RS17345 [WP_042487265_1]

21. 3-oxoacyl-[acyl-carrier-protein] reductase (n-C14:1), EC 1.1.1.100
   3-oxo-cis-myristol-7-eoyl-[acyl-carrier protein] + H+ + Nicotinamide adenine dinucleotide phosphate - reduced => (R)-3-hydroxy-cis-myristol-7-eoyl-[acyl-carrier protein] + Nicotinamide adenine dinucleotide phosphate  (cytosol)
   Genes: AAGA51_RS18965 [WP_042482919_1] or AAGA51_RS10350 [WP_042483567_1] or fabG [WP_042484141_1]

22. 3-hydroxyacyl-[acyl-carrier-protein] dehydratase (n-C14:1), EC 4.2.1.61
   (R)-3-hydroxy-cis-myristol-7-eoyl-[acyl-carrier protein] => H2O + Trans-3-cis-7-myristoleoyl-[acyl-carrier protein]  (cytosol)
   Genes: WP_042480109.1 or fabA [WP_042482432_1]

23. Enoyl-[acyl-carrier-protein] reductase (NADH) (n-C14:1), EC 1.3.1.9
   H+ + Nicotinamide adenine dinucleotide - reduced + Trans-3-cis-7-myristoleoyl-[acyl-carrier protein] => Nicotinamide adenine dinucleotide + Cis-tetradec-7-enoyl-[acyl-carrier protein] (n-C14:1)  (cytosol)

24. 3-oxoacyl-[acyl-carrier-protein] synthase (n-C16:1), EC 2.3.1.41
   H+ + Malonyl-[acyl-carrier protein] + Cis-tetradec-7-enoyl-[acyl-carrier protein] (n-C14:1) => 3-oxo-cis-palm-9-eoyl-[acyl-carrier protein] + Acyl carrier protein + CO2  (cytosol)
   Genes: AAGA51_RS09805 [WP_042481765_1] or AAGA51_RS09790 [WP_042481776_1] or fabB [WP_042483964_1] or AAGA51_RS17345 [WP_042487265_1]

25. 3-oxoacyl-[acyl-carrier-protein] reductase (n-C16:1), EC 1.1.1.100
   3-oxo-cis-palm-9-eoyl-[acyl-carrier protein] + H+ + Nicotinamide adenine dinucleotide phosphate - reduced => (R)-3-hydroxy-cis-palm-9-eoyl-[acyl-carrier protein] + Nicotinamide adenine dinucleotide phosphate  (cytosol)
   Genes: AAGA51_RS18965 [WP_042482919_1] or AAGA51_RS10350 [WP_042483567_1] or fabG [WP_042484141_1]

26. 3-hydroxyacyl-[acyl-carrier-protein] dehydratase (n-C16:1), EC 4.2.1.61
   (R)-3-hydroxy-cis-palm-9-eoyl-[acyl-carrier protein] => H2O + Trans-3-cis-9-palmitoleoyl-[acyl-carrier protein]  (cytosol)
   Genes: WP_042480109.1 or fabA [WP_042482432_1]

27. Enoyl-[acyl-carrier-protein] reductase (NADH) (n-C16:1), EC 1.3.1.9
   H+ + Nicotinamide adenine dinucleotide - reduced + Trans-3-cis-9-palmitoleoyl-[acyl-carrier protein] => Cis-hexadec-9-enoyl-[acyl-carrier protein] (n-C16:1) + Nicotinamide adenine dinucleotide  (cytosol)

28. 3-oxoacyl-[acyl-carrier-protein] synthase (n-C18:1), EC 2.3.1.179
   H+ + Cis-hexadec-9-enoyl-[acyl-carrier protein] (n-C16:1) + Malonyl-[acyl-carrier protein] => 3-oxo-cis-vacc-11-enoyl-[acyl-carrier protein] + Acyl carrier protein + CO2  (cytosol)
   Genes: AAGA51_RS09805 [WP_042481765_1] or AAGA51_RS09790 [WP_042481776_1] or fabB [WP_042483964_1] or fabF [WP_042484139_1] or AAGA51_RS17345 [WP_042487265_1]

29. 3-oxoacyl-[acyl-carrier-protein] reductase (n-C18:1), EC 1.1.1.100
   3-oxo-cis-vacc-11-enoyl-[acyl-carrier protein] + H+ + Nicotinamide adenine dinucleotide phosphate - reduced => (R)-3-hydroxy-cis-vacc-11-enoyl-[acyl-carrier protein] + Nicotinamide adenine dinucleotide phosphate  (cytosol)
   Genes: AAGA51_RS18965 [WP_042482919_1] or AAGA51_RS10350 [WP_042483567_1] or fabG [WP_042484141_1]

30. 3-hydroxyacyl-[acyl-carrier-protein] dehydratase (n-C18:1), EC 4.2.1.61
   (R)-3-hydroxy-cis-vacc-11-enoyl-[acyl-carrier protein] => H2O + Trans-3-cis-11-vacceoyl-[acyl-carrier protein]  (cytosol)
   Genes: WP_042480109.1 or fabA [WP_042482432_1]

31. Enoyl-[acyl-carrier-protein] reductase (NADH) (n-C18:1), EC 1.3.1.9
   H+ + Nicotinamide adenine dinucleotide - reduced + Trans-3-cis-11-vacceoyl-[acyl-carrier protein] => Nicotinamide adenine dinucleotide + Cis-octadec-11-enoyl-[acyl-carrier protein] (n-C18:1)  (cytosol)

32. Acyl-[acyl-carrier-protein] synthetase (n-C14:0), EC 6.2.1.20
   Acyl carrier protein + ATP + Tetradecanoate (n-C14:0) => AMP + Myristoyl-ACP (n-C14:0ACP) + Diphosphate  (cytosol)
   Genes: AAGA51_RS10205 [WP_042483487_1] or AAGA51_RS19435 [WP_042485927_1]

33. 3-oxoacyl-[acyl-carrier-protein] synthase (n-C16:0), EC 2.3.1.86
   H+ + Malonyl-[acyl-carrier protein] + Myristoyl-ACP (n-C14:0ACP) => 3-Oxohexadecanoyl-[acyl-carrier protein] + Acyl carrier protein + CO2  (cytosol)
   Genes: AAGA51_RS09805 [WP_042481765_1] or AAGA51_RS09790 [WP_042481776_1] or fabB [WP_042483964_1] or fabF [WP_042484139_1] or AAGA51_RS17345 [WP_042487265_1]

34. 3-oxoacyl-[acyl-carrier-protein] reductase (n-C16:0), EC 2.3.1.86
   3-Oxohexadecanoyl-[acyl-carrier protein] + H+ + Nicotinamide adenine dinucleotide phosphate - reduced <=> R-3-hydroxypalmitoyl-[acyl-carrier protein] + Nicotinamide adenine dinucleotide phosphate  (cytosol)
   Genes: AAGA51_RS18965 [WP_042482919_1] or AAGA51_RS10350 [WP_042483567_1] or fabG [WP_042484141_1]

35. 3-hydroxyacyl-[acyl-carrier-protein] dehydratase (n-C16:0), EC 4.2.1.59
   R-3-hydroxypalmitoyl-[acyl-carrier protein] => H2O + Trans-Hexadec-2-enoyl-[acyl-carrier protein]  (cytosol)
   Genes: WP_042480109.1 or fabA [WP_042482432_1]

36. Enoyl-[acyl-carrier-protein] reductase (NADH) (n-C16:0), EC 1.3.1.9
   H+ + Nicotinamide adenine dinucleotide - reduced + Trans-Hexadec-2-enoyl-[acyl-carrier protein] => Nicotinamide adenine dinucleotide + Palmitoyl-ACP (n-C16:0ACP)  (cytosol)

37. 3-oxoacyl-[acyl-carrier-protein] synthase (n-C18:0), EC 2.3.1.41
   H+ + Malonyl-[acyl-carrier protein] + Palmitoyl-ACP (n-C16:0ACP) => 3-Oxooctadecanoyl-[acyl-carrier protein] + Acyl carrier protein + CO2  (cytosol)
   Genes: AAGA51_RS09805 [WP_042481765_1] or AAGA51_RS09790 [WP_042481776_1] or fabB [WP_042483964_1] or fabF [WP_042484139_1] or AAGA51_RS17345 [WP_042487265_1]

38. 3-oxoacyl-[acyl-carrier-protein] reductase (n-C18:0), EC 1.1.1.100
   3-Oxooctadecanoyl-[acyl-carrier protein] + H+ + Nicotinamide adenine dinucleotide phosphate - reduced <=> (R)-3-Hydroxyoctadecanoyl-[acyl-carrier protein] + Nicotinamide adenine dinucleotide phosphate  (cytosol)
   Genes: AAGA51_RS18965 [WP_042482919_1] or AAGA51_RS10350 [WP_042483567_1] or fabG [WP_042484141_1]

39. 3-hydroxyacyl-[acyl-carrier-protein] dehydratase (n-C18:0), EC 4.2.1.61
   (R)-3-Hydroxyoctadecanoyl-[acyl-carrier protein] => H2O + Trans-octadec-2-enoyl-[acyl-carrier protein]  (cytosol)
   Genes: WP_042480109.1 or fabA [WP_042482432_1]

40. Enoyl-[acyl-carrier-protein] reductase (NADH) (n-C18:0), EC 1.3.1.9
   H+ + Nicotinamide adenine dinucleotide - reduced + Trans-octadec-2-enoyl-[acyl-carrier protein] => Nicotinamide adenine dinucleotide + Octadecanoyl-ACP (n-C18:0ACP)  (cytosol)

41. Acyl-[acyl-carrier-protein] synthetase  (n-C14:1), EC 6.2.1.20
   Acyl carrier protein + ATP + Tetradecenoate (n-C14:1) => AMP + Diphosphate + Cis-tetradec-7-enoyl-[acyl-carrier protein] (n-C14:1)  (cytosol)
   Genes: AAGA51_RS10205 [WP_042483487_1] or AAGA51_RS19435 [WP_042485927_1]

42. Fatty-acyl-ACP hydrolase, EC 3.1.2.14
   H2O + Cis-tetradec-7-enoyl-[acyl-carrier protein] (n-C14:1) => Acyl carrier protein + H+ + Tetradecenoate (n-C14:1)  (cytosol)
   Genes: AAGA51_RS17260 [WP_042487301_1]

43. Acyl-[acyl-carrier-protein] synthetase  (n-C16:0), EC 6.2.1.20
   Acyl carrier protein + ATP + Hexadecanoate (n-C16:0) => AMP + Palmitoyl-ACP (n-C16:0ACP) + Diphosphate  (cytosol)
   Genes: AAGA51_RS10205 [WP_042483487_1] or AAGA51_RS19435 [WP_042485927_1]

44. Fatty-acyl-ACP hydrolase, EC 3.1.2.14
   H2O + Palmitoyl-ACP (n-C16:0ACP) => Acyl carrier protein + H+ + Hexadecanoate (n-C16:0)  (cytosol)
   Genes: AAGA51_RS17260 [WP_042487301_1]

45. Acyl-[acyl-carrier-protein] synthetase  (n-C16:1)
   Acyl carrier protein + ATP + Hexadecenoate (n-C16:1) => AMP + Cis-hexadec-9-enoyl-[acyl-carrier protein] (n-C16:1) + Diphosphate  (cytosol)
   Genes: AAGA51_RS10205 [WP_042483487_1] or AAGA51_RS19435 [WP_042485927_1]

46. Fatty-acyl-ACP hydrolase, EC 3.1.2.14
   H2O + Cis-hexadec-9-enoyl-[acyl-carrier protein] (n-C16:1) => Acyl carrier protein + H+ + Hexadecenoate (n-C16:1)  (cytosol)
   Genes: AAGA51_RS17260 [WP_042487301_1]

47. Acyl-[acyl-carrier-protein] synthetase  (n-C18:1)
   Acyl carrier protein + ATP + Octadecenoate (n-C18:1) => AMP + Cis-octadec-11-enoyl-[acyl-carrier protein] (n-C18:1) + Diphosphate  (cytosol)
   Genes: AAGA51_RS10205 [WP_042483487_1] or AAGA51_RS19435 [WP_042485927_1]

48. Acyl-[acyl-carrier-protein] synthetase  (n-C18:0), EC 6.2.1.20
   Acyl carrier protein + ATP + Octadecanoate (n-C18:0) => AMP + Octadecanoyl-ACP (n-C18:0ACP) + Diphosphate  (cytosol)
   Genes: AAGA51_RS10205 [WP_042483487_1] or AAGA51_RS19435 [WP_042485927_1]

49. Acyl-[acyl-carrier-protein] synthetase  (n-C12:0), EC 6.2.1.
   Acyl carrier protein + ATP + Dodecanoate (n-C12:0) => AMP + Dodecanoyl-ACP (n-C12:0ACP) + Diphosphate  (cytosol)
   Genes: AAGA51_RS10205 [WP_042483487_1] or AAGA51_RS19435 [WP_042485927_1]

50. 3-oxoacyl-[acyl-carrier-protein] synthase (n-C14:0), EC 2.3.1.86
   Dodecanoyl-ACP (n-C12:0ACP) + H+ + Malonyl-[acyl-carrier protein] => 3-Oxotetradecanoyl-[acyl-carrier protein] + Acyl carrier protein + CO2  (cytosol)
   Genes: AAGA51_RS09805 [WP_042481765_1] or AAGA51_RS09790 [WP_042481776_1] or fabB [WP_042483964_1] or fabF [WP_042484139_1] or AAGA51_RS17345 [WP_042487265_1]

51. 3-oxoacyl-[acyl-carrier-protein] reductase (n-C14:0), EC 2.3.1.86
   3-Oxotetradecanoyl-[acyl-carrier protein] + H+ + Nicotinamide adenine dinucleotide phosphate - reduced <=> (R)-3-Hydroxytetradecanoyl-[acyl-carrier protein] + Nicotinamide adenine dinucleotide phosphate  (cytosol)
   Genes: AAGA51_RS18965 [WP_042482919_1] or AAGA51_RS10350 [WP_042483567_1] or fabG [WP_042484141_1]

52. 3-hydroxyacyl-[acyl-carrier-protein] dehydratase (n-C14:0), EC 4.2.1.59
   (R)-3-Hydroxytetradecanoyl-[acyl-carrier protein] => H2O + Trans-Tetradec-2-enoyl-[acyl-carrier protein]  (cytosol)
   Genes: WP_042480109.1 or fabA [WP_042482432_1]

53. Enoyl-[acyl-carrier-protein] reductase (NADH) (n-C14:0), EC 2.3.1.-
   H+ + Nicotinamide adenine dinucleotide - reduced + Trans-Tetradec-2-enoyl-[acyl-carrier protein] => Myristoyl-ACP (n-C14:0ACP) + Nicotinamide adenine dinucleotide  (cytosol)

54. Fatty-acyl-ACP hydrolase, EC 3.1.2.14
   H2O + Myristoyl-ACP (n-C14:0ACP) => Acyl carrier protein + H+ + Tetradecanoate (n-C14:0)  (cytosol)
   Genes: AAGA51_RS17260 [WP_042487301_1]

55. Acyl-[acyl-carrier-protein] synthetase  (n-C10:0), EC 6.2.1.20
   Acyl carrier protein + ATP + Decanoate (n-C10:0) => AMP + Decanoyl-ACP (n-C10:0ACP) + Diphosphate  (cytosol)
   Genes: AAGA51_RS10205 [WP_042483487_1] or AAGA51_RS19435 [WP_042485927_1]

56. 3-oxoacyl-[acyl-carrier-protein] synthase (n-C12:0), EC 2.3.1.86
   Decanoyl-ACP (n-C10:0ACP) + H+ + Malonyl-[acyl-carrier protein] => 3-Oxododecanoyl-[acyl-carrier protein] + Acyl carrier protein + CO2  (cytosol)
   Genes: AAGA51_RS09805 [WP_042481765_1] or AAGA51_RS09790 [WP_042481776_1] or fabB [WP_042483964_1] or fabF [WP_042484139_1] or AAGA51_RS17345 [WP_042487265_1]

57. 3-oxoacyl-[acyl-carrier-protein] reductase (n-C12:0), EC 2.3.1.86
   3-Oxododecanoyl-[acyl-carrier protein] + H+ + Nicotinamide adenine dinucleotide phosphate - reduced <=> (R)-3-Hydroxydodecanoyl-[acyl-carrier protein] + Nicotinamide adenine dinucleotide phosphate  (cytosol)
   Genes: AAGA51_RS18965 [WP_042482919_1] or AAGA51_RS10350 [WP_042483567_1] or fabG [WP_042484141_1]

58. 3-hydroxyacyl-[acyl-carrier-protein] dehydratase (n-C12:0), EC 4.2.1.59
   (R)-3-Hydroxydodecanoyl-[acyl-carrier protein] => H2O + Trans-Dodec-2-enoyl-[acyl-carrier protein]  (cytosol)
   Genes: WP_042480109.1 or fabA [WP_042482432_1]

59. Enoyl-[acyl-carrier-protein] reductase (NADH) (n-C12:0), EC 2.3.1.-
   H+ + Nicotinamide adenine dinucleotide - reduced + Trans-Dodec-2-enoyl-[acyl-carrier protein] => Dodecanoyl-ACP (n-C12:0ACP) + Nicotinamide adenine dinucleotide  (cytosol)

60. Fatty-acyl-ACP hydrolase, EC 3.1.2.21
   Dodecanoyl-ACP (n-C12:0ACP) + H2O => Acyl carrier protein + Dodecanoate (n-C12:0) + H+  (cytosol)
   Genes: AAGA51_RS17260 [WP_042487301_1]

61. Acyl-[acyl-carrier-protein] synthetase  (n-C8:0), EC 6.2.1.
   Acyl carrier protein + ATP + Octanoate (n-C8:0) => AMP + Octanoyl-ACP (n-C8:0ACP) + Diphosphate  (cytosol)
   Genes: AAGA51_RS10205 [WP_042483487_1] or AAGA51_RS19435 [WP_042485927_1]

62. Fatty-acyl-ACP hydrolase, EC 3.1.2.21
   H2O + Octanoyl-ACP (n-C8:0ACP) => Acyl carrier protein + H+ + Octanoate (n-C8:0)  (cytosol)
   Genes: AAGA51_RS17260 [WP_042487301_1]

63. Fatty-acyl-ACP hydrolase, EC 3.1.2.21
   Decanoyl-ACP (n-C10:0ACP) + H2O => Acyl carrier protein + Decanoate (n-C10:0) + H+  (cytosol)
   Genes: AAGA51_RS17260 [WP_042487301_1]

64. D-alanine-D-alanine ligase (reversible), EC 6.3.2.4
   2 D-Alanine + ATP <=> ADP + D-Alanyl-D-alanine + H+ + Phosphate  (cytosol)
   Genes: AAGA51_RS17665 [WP_042487102_1]

65. UDP-N-acetylmuramoyl-L-alanyl-D-glutamyl-meso-2,6-diaminopimeloyl-D-alanyl-D-alanine synthetase, EC 6.3.2.10
   D-Alanyl-D-alanine + ATP + UDP-N-acetylmuramoyl-L-alanyl-D-gamma-glutamyl-meso-2,6-diaminopimelate => ADP + H+ + Phosphate + UDP-N-acetylmuramoyl-L-alanyl-D-glutamyl-meso-2,6-diaminopimeloyl-D-alanyl-D-alanine  (cytosol)
   Genes: AAGA51_RS12610 [WP_042480458_1]

66. Phospho-N-acetylmuramoyl-pentapeptide-transferase (meso-2,6-diaminopimelate), EC 2.7.8.13
   Undecaprenyl phosphate + UDP-N-acetylmuramoyl-L-alanyl-D-glutamyl-meso-2,6-diaminopimeloyl-D-alanyl-D-alanine => Undecaprenyl-diphospho-N-acetylmuramoyl-L-alanyl-D-glutamyl-meso-2,6-diaminopimeloyl-D-alanyl-D-alanine + UMP  (cytosol)
   Genes: mraY [WP_042480455_1]

67. UDP-N-acetylglucosamine-N-acetylmuramyl-(pentapeptide)pyrophosphoryl-undecaprenol N-acetylglucosamine transferase, EC 2.4.1.227
   UDP-N-acetyl-D-glucosamine + Undecaprenyl-diphospho-N-acetylmuramoyl-L-alanyl-D-glutamyl-meso-2,6-diaminopimeloyl-D-alanyl-D-alanine => H+ + Undecaprenyl-diphospho-N-acetylmuramoyl-(N-acetylglucosamine)-L-ala-D-glu-meso-2,6-diaminopimeloyl-D-ala-D-ala + UDP  (cytosol)
   Genes: murG [WP_042480446_1]

68. Ethanolamine ammonia-lyase, EC 4.3.1.7
   Ethanolamine => Acetaldehyde + Ammonium  (cytosol)

69. Fatty-acid-CoA ligase (decanoate transport via vectoral Co-A coupling)
   ATP [cytosol] + Coenzyme A [cytosol] + Decanoate (n-C10:0) [periplasm] + H+ [periplasm] => AMP [cytosol] + Decanoyl-CoA (n-C10:0CoA) [cytosol] + H+ [cytosol] + Diphosphate [cytosol]
   Genes: AAGA51_RS19435 [WP_042485927_1] or fadD [WP_042486077_1] or AAGA51_RS00025 [WP_042489500_1]

70. Fatty-acid-CoA thioesterase (decanoate), EC 3.1.2.2
   Decanoyl-CoA (n-C10:0CoA) + H2O => Coenzyme A + Decanoate (n-C10:0) + H+  (cytosol)
   Genes: tesB [WP_042490138_1]

71. Fatty-acid-CoA ligase (dodecanoate transport via vectoral Co-A coupling)
   ATP [cytosol] + Coenzyme A [cytosol] + Dodecanoate (n-C12:0) [periplasm] + H+ [periplasm] => AMP [cytosol] + Dodecanoyl-CoA (n-C12:0CoA) [cytosol] + H+ [cytosol] + Diphosphate [cytosol]
   Genes: AAGA51_RS19435 [WP_042485927_1] or fadD [WP_042486077_1] or AAGA51_RS00025 [WP_042489500_1]

72. Fatty-acid-CoA thioesterase (dodecanoate), EC 3.1.2.2
   Dodecanoyl-CoA (n-C12:0CoA) + H2O => Coenzyme A + Dodecanoate (n-C12:0) + H+  (cytosol)
   Genes: tesB [WP_042490138_1]

73. Fatty-acid-CoA ligase (tetradecanoate transport via vectoral Co-A coupling)
   ATP [cytosol] + Coenzyme A [cytosol] + H+ [periplasm] + Tetradecanoate (n-C14:0) [periplasm] => AMP [cytosol] + H+ [cytosol] + Diphosphate [cytosol] + Tetradecanoyl-CoA (n-C14:0CoA) [cytosol]
   Genes: AAGA51_RS19435 [WP_042485927_1] or fadD [WP_042486077_1] or AAGA51_RS00025 [WP_042489500_1]

74. Fatty-acid-CoA thioesterase (tetradecanoate), EC 3.1.2.2
   H2O + Tetradecanoyl-CoA (n-C14:0CoA) => Coenzyme A + H+ + Tetradecanoate (n-C14:0)  (cytosol)
   Genes: AAGA51_RS15870 [WP_042481466_1] or tesB [WP_042490138_1]

75. Fatty-acid-CoA ligase (tetradecenoate transport via vectoral Co-A coupling)
   ATP [cytosol] + Coenzyme A [cytosol] + H+ [periplasm] + Tetradecenoate (n-C14:1) [periplasm] => AMP [cytosol] + H+ [cytosol] + Diphosphate [cytosol] + Tetradecenoyl-CoA (n-C14:1CoA) [cytosol]
   Genes: AAGA51_RS19435 [WP_042485927_1] or fadD [WP_042486077_1]

76. Fatty-acid-CoA thioesterase (tetradecenoate)
   H2O + Tetradecenoyl-CoA (n-C14:1CoA) => Coenzyme A + H+ + Tetradecenoate (n-C14:1)  (cytosol)
   Genes: tesB [WP_042490138_1]

77. Fatty-acid-CoA ligase (hexadecanoate transport via vectoral Co-A coupling)
   ATP [cytosol] + Coenzyme A [cytosol] + H+ [periplasm] + Hexadecanoate (n-C16:0) [periplasm] => AMP [cytosol] + H+ [cytosol] + Palmitoyl-CoA (n-C16:0CoA) [cytosol] + Diphosphate [cytosol]
   Genes: AAGA51_RS19435 [WP_042485927_1] or fadD [WP_042486077_1] or AAGA51_RS00025 [WP_042489500_1]

78. Fatty-acid-CoA thioesterase (hexadecanoate), EC 3.1.2.22
   H2O + Palmitoyl-CoA (n-C16:0CoA) => Coenzyme A + H+ + Hexadecanoate (n-C16:0)  (cytosol)
   Genes: AAGA51_RS15870 [WP_042481466_1] or tesB [WP_042490138_1]

79. Fatty-acid-CoA ligase (hexadecenoate transport via vectoral Co-A coupling)
   ATP [cytosol] + Coenzyme A [cytosol] + H+ [periplasm] + Hexadecenoate (n-C16:1) [periplasm] => AMP [cytosol] + H+ [cytosol] + Hexadecenoyl-CoA (n-C16:1CoA) [cytosol] + Diphosphate [cytosol]
   Genes: AAGA51_RS19435 [WP_042485927_1] or fadD [WP_042486077_1]

80. Fatty-acid-CoA thioesterase (hexadecenoate)
   H2O + Hexadecenoyl-CoA (n-C16:1CoA) => Coenzyme A + H+ + Hexadecenoate (n-C16:1)  (cytosol)
   Genes: AAGA51_RS15870 [WP_042481466_1] or tesB [WP_042490138_1]

81. Fatty-acid-CoA ligase (octadecanoate transport via vectoral Co-A coupling)
   ATP [cytosol] + Coenzyme A [cytosol] + H+ [periplasm] + Octadecanoate (n-C18:0) [periplasm] => AMP [cytosol] + H+ [cytosol] + Diphosphate [cytosol] + Stearoyl-CoA (n-C18:0CoA) [cytosol]
   Genes: AAGA51_RS19435 [WP_042485927_1] or fadD [WP_042486077_1]

82. Fatty-acid-CoA thioesterase (octadecanoate), EC 3.1.2.2
   H2O + Stearoyl-CoA (n-C18:0CoA) => Coenzyme A + H+ + Octadecanoate (n-C18:0)  (cytosol)
   Genes: tesB [WP_042490138_1]

83. Fatty-acid-CoA ligase (octadecenoate transport via vectoral Co-A coupling)
   ATP [cytosol] + Coenzyme A [cytosol] + H+ [periplasm] + Octadecenoate (n-C18:1) [periplasm] => AMP [cytosol] + H+ [cytosol] + Octadecenoyl-CoA (n-C18:1CoA) [cytosol] + Diphosphate [cytosol]
   Genes: AAGA51_RS19435 [WP_042485927_1] or fadD [WP_042486077_1]

84. Fatty-acid-CoA thioesterase (octadecenoate)
   H2O + Octadecenoyl-CoA (n-C18:1CoA) => Coenzyme A + H+ + Octadecenoate (n-C18:1)  (cytosol)
   Genes: tesB [WP_042490138_1]

85. Fatty-acid-CoA ligase (hexanoate transport via vectoral Co-A coupling)
   ATP [cytosol] + Coenzyme A [cytosol] + H+ [periplasm] + Hexanoate (n-C6:0) [periplasm] => AMP [cytosol] + H+ [cytosol] + Hexanoyl-CoA (n-C6:0CoA) [cytosol] + Diphosphate [cytosol]
   Genes: AAGA51_RS19435 [WP_042485927_1] or fadD [WP_042486077_1] or AAGA51_RS00025 [WP_042489500_1]

86. Fatty-acid-CoA thioesterase (hexanoate)
   H2O + Hexanoyl-CoA (n-C6:0CoA) => Coenzyme A + H+ + Hexanoate (n-C6:0)  (cytosol)
   Genes: tesB [WP_042490138_1]

87. Fatty-acid-CoA ligase (octanoate transport via vectoral Co-A coupling)
   ATP [cytosol] + Coenzyme A [cytosol] + H+ [periplasm] + Octanoate (n-C8:0) [periplasm] => AMP [cytosol] + H+ [cytosol] + Octanoyl-CoA (n-C8:0CoA) [cytosol] + Diphosphate [cytosol]
   Genes: AAGA51_RS19435 [WP_042485927_1] or fadD [WP_042486077_1] or AAGA51_RS00025 [WP_042489500_1]

88. Fatty-acid-CoA thioesterase (octanoate)
   H2O + Octanoyl-CoA (n-C8:0CoA) => Coenzyme A + H+ + Octanoate (n-C8:0)  (cytosol)
   Genes: tesB [WP_042490138_1]

89. Glucosamine-1-phosphate N-acetyltransferase, EC 2.3.1.157
   Acetyl-CoA + D-Glucosamine 1-phosphate => N-Acetyl-D-glucosamine 1-phosphate + Coenzyme A + H+  (cytosol)
   Genes: glmU [WP_042489567_1]

90. UDP-N-acetylglucosamine diphosphorylase, EC 2.7.7.23
   N-Acetyl-D-glucosamine 1-phosphate + H+ + UTP => Diphosphate + UDP-N-acetyl-D-glucosamine  (cytosol)
   Genes: glmU [WP_042489567_1]

91. UDP-N-acetylglucosamine 1-carboxyvinyltransferase, EC 2.5.1.7
   Phosphoenolpyruvate + UDP-N-acetyl-D-glucosamine => Phosphate + UDP-N-acetyl-3-O-(1-carboxyvinyl)-D-glucosamine  (cytosol)
   Genes: murA [WP_042485368_1]

92. UDP-N-acetylenolpyruvoylglucosamine reductase, EC 1.3.1.98
   H+ + Nicotinamide adenine dinucleotide phosphate - reduced + UDP-N-acetyl-3-O-(1-carboxyvinyl)-D-glucosamine => Nicotinamide adenine dinucleotide phosphate + UDP-N-acetylmuramate  (cytosol)
   Genes: WP_042490407.1

93. UDP-N-acetylmuramoyl-L-alanine synthetase, EC 6.3.2.8
   L-Alanine + ATP + UDP-N-acetylmuramate => ADP + H+ + Phosphate + UDP-N-acetylmuramoyl-L-alanine  (cytosol)
   Genes: murC [WP_042480444_1]

94. UDP-N-acetylmuramoyl-L-alanyl-D-glutamate synthetase, EC 6.3.2.9
   ATP + D-Glutamate + UDP-N-acetylmuramoyl-L-alanine => ADP + H+ + Phosphate + UDP-N-acetylmuramoyl-L-alanyl-D-glutamate  (cytosol)
   Genes: murD [WP_042480452_1]

95. UDP-N-acetylmuramoyl-L-alanyl-D-glutamyl-meso-2,6-diaminopimelate synthetase, EC 6.3.2.13
   Meso-2,6-Diaminoheptanedioate + ATP + UDP-N-acetylmuramoyl-L-alanyl-D-glutamate => ADP + H+ + Phosphate + UDP-N-acetylmuramoyl-L-alanyl-D-gamma-glutamyl-meso-2,6-diaminopimelate  (cytosol)
   Genes: murE [WP_042480461_1]

96. Glucose-1-phosphate thymidylyltransferase, EC 2.7.7.24
   DTTP + D-Glucose 1-phosphate + H+ => DTDPglucose + Diphosphate  (cytosol)
   Genes: rfbA [WP_042489838_1]

97. DTDPglucose 4,6-dehydratase, EC 4.2.1.46
   DTDPglucose => DTDP-4-dehydro-6-deoxy-D-glucose + H2O  (cytosol)
   Genes: rfbB [WP_042489836_1] or AAGA51_RS14280 [WP_042489877_1]

98. DTDP-4-dehydrorhamnose 3,5-epimerase, EC 5.1.3.13
   DTDP-4-dehydro-6-deoxy-D-glucose => DTDP-4-dehydro-6-deoxy-L-mannose  (cytosol)

99. DTDP-4-dehydrorhamnose reductase, EC 1.1.1.133
   DTDP-4-dehydro-6-deoxy-L-mannose + H+ + Nicotinamide adenine dinucleotide phosphate - reduced => DTDP-L-rhamnose + Nicotinamide adenine dinucleotide phosphate  (cytosol)
   Genes: AAGA51_RS14380 [WP_042489846_1]

100. UTP-glucose-1-phosphate uridylyltransferase (irreversible), EC 2.7.7.9
   D-Glucose 1-phosphate + H+ + UTP => Diphosphate + UDPglucose  (cytosol)
   Genes: galU [WP_042489356_1]

101. UDPglucose 6-dehydrogenase, EC 1.1.1.22
   H2O + 2 Nicotinamide adenine dinucleotide + UDPglucose => 3 H+ + 2 Nicotinamide adenine dinucleotide - reduced + UDP-D-glucuronate  (cytosol)
   Genes: AAGA51_RS20085 [WP_042485596_1] or AAGA51_RS14275 [WP_042489879_1]

102. Glutamine-fructose-6-phosphate transaminase, EC 2.6.1.16
   D-Fructose 6-phosphate + L-Glutamine => D-Glucosamine 6-phosphate + L-Glutamate  (cytosol)
   Genes: glmS [WP_042480693_1]

103. Phosphoglucosamine mutase, EC 5.4.2.10
   D-Glucosamine 1-phosphate <=> D-Glucosamine 6-phosphate  (cytosol)
   Genes: glmM [WP_042484398_1]

104. Glutamate racemase, EC 5.1.1.3
   D-Glutamate <=> L-Glutamate  (cytosol)
   Genes: WP_042489796.1

105. Myo-inositol 1-phosphatase, EC 3.1.3.25
   H2O + 1D-myo-Inositol 1-phosphate => Myo-Inositol + Phosphate  (cytosol)
   Genes: suhB [WP_042489653_1]

106. Phosphlipase A (phosphatidylethanolamine)
   H2O + 0.02 Phosphatidylethanolamine (ecoli) => H+ + 0.36 Hexadecanoate (n-C16:0) + 0.07 Hexadecenoate (n-C16:1) + 0.5 Octadecenoate (n-C18:1) + 0.02 Tetradecanoate (n-C14:0) + 0.05 Tetradecenoate (n-C14:1) + 0.02 Acyl-glycerophosphoethanolamine (E.coli)  (cytosol)

107. Lysophospholipase L (acyl-glycerophosphoethanolamine)
   H2O + 0.02 Acyl-glycerophosphoethanolamine (E.coli) => Sn-Glycero-3-phosphoethanolamine + H+ + 0.36 Hexadecanoate (n-C16:0) + 0.07 Hexadecenoate (n-C16:1) + 0.5 Octadecenoate (n-C18:1) + 0.02 Tetradecanoate (n-C14:0) + 0.05 Tetradecenoate (n-C14:1)  (cytosol)

108. Undecaprenyl-diphosphatase
   H2O + Undecaprenyl diphosphate => H+ + Phosphate + Undecaprenyl phosphate  (cytosol)
   Genes: AAGA51_RS12935 [WP_042480616_1]

109. Undecaprenyl-diphosphatase (periplasm)
   H2O + Undecaprenyl diphosphate => H+ + Phosphate + Undecaprenyl phosphate  (extracellular space)
   Genes: AAGA51_RS12935 [WP_042480616_1]

Genes: WP_042480109.1, fabA, AAGA51_RS18965, AAGA51_RS10350, fabG, AAGA51_RS09805, AAGA51_RS09790, fabB, fabF, AAGA51_RS17345, AAGA51_RS10205, AAGA51_RS19435, AAGA51_RS17665, AAGA51_RS17260, tesB, AAGA51_RS15870, fadD, AAGA51_RS00025, glmU, rfbA, galU, glmS, WP_042489796.1, suhB, mraY, glmM, AAGA51_RS14380, rfbB, AAGA51_RS14280, murE, murA, murG, murD, murC, WP_042490407.1, AAGA51_RS12935, AAGA51_RS20085, AAGA51_RS14275, AAGA51_RS12610